Organism: Streptomyces nitrosporeus. Proteins placed by automatic annotation (unreviewed entries).

Sub-pathway: D-glyceraldehyde 3-phosphate and beta-D-fructose 6-phosphate from D-ribose 5-phosphate and D-xylulose 5-phosphate (non-oxidative stage)
Step 2 of 3: transaldolase (EC 2.2.1.2). Genes: tal (CP967_26490, A0A5J6FFZ8), tal (CP967_29420, A0A5J6FGY2)
  D-sedoheptulose 7-phosphate + D-glyceraldehyde 3-phosphate = D-erythrose 4-phosphate + beta-D-fructose 6-phosphate [RHEA:17053]

Sub-pathway: D-ribulose 5-phosphate from D-glucose 6-phosphate (oxidative stage)
Step 1 of 3: glucose-6-phosphate dehydrogenase (NADP(+)) (EC 1.1.1.49); glucose-6-phosphate dehydrogenase [NAD(P)(+)] (EC 1.1.1.363). Genes: zwf (CP967_26485, A0A5J6FFM9)
  D-glucose 6-phosphate + NADP(+) = 6-phospho-D-glucono-1,5-lactone + NADPH + H(+) [RHEA:15841]
Step 2 of 3: 6-phosphogluconolactonase (EC 3.1.1.31). Genes: pgl (CP967_26475, A0A5J6FJG2)
  6-phospho-D-glucono-1,5-lactone + H2O = 6-phospho-D-gluconate + H(+) [RHEA:12556]
Step 3 of 3: phosphogluconate dehydrogenase (NADP(+)-dependent, decarboxylating) (EC 1.1.1.44). Genes: gndA (CP967_00925, A0A5J6F3I2)
  6-phospho-D-gluconate + NADP(+) = D-ribulose 5-phosphate + CO2 + NADPH [RHEA:10116]

Pathway: pentose phosphate pathway (carbohydrate degradation) in Streptomyces nitrosporeus.
